Murein Biosynthesis in Cupriavidus gilardii CR3
Subsystem of EMBL GEMs Cupriavidus gilardii CR3, a genome-scale metabolic model of Cupriavidus gilardii CR3. It holds 11 reactions and 6 genes.
The model file names no subsystems; reactions are grouped by the subsystem or pathway that their identifiers have in BiGG, VMH, KEGG or MetaCyc, so a group may be only a fragment of its pathway.

reaction | equation | compartment | EC | gene rule | PMID
MDDCP5pp: Murein D,D-carboxypeptidase (murein5p3p) (periplasm) | H2O + Two linked disacharide pentapeptide and tripeptide murein units (uncrosslinked, middle of chain) → D-Alanine + Two linked disacharide tetrapeptide and tripeptide murein units (uncrosslinked, middle of chain) | periplasm | 3.4.16.4 | WP_053820988.1 or WP_053822342.1 | -
MPTG: Murein polymerizing transglycosylase | 2 Undecaprenyl-diphospho-N-acetylmuramoyl-(N-acetylglucosamine)-L-ala-D-glu-meso-2,6-diaminopimeloyl-D-ala-D-ala [cytosol] → 2 H+ [cytosol] + 2 Undecaprenyl diphosphate [cytosol] + Two linked disacharide pentapeptide murein units (uncrosslinked, middle of chain) [periplasm] | several | - | WP_053822665.1 or (murJ [WP_053822458_1] and WP_053822665.1) | -
MCTP1App: Murein crosslinking transpeptidase 1A:(A2pm->D-ala) (periplasm) | Two linked disacharide pentapeptide murein units (uncrosslinked, middle of chain) → D-Alanine + Two disacharide linked murein units, pentapeptide crosslinked tetrapeptide (A2pm->D-ala) (middle of chain) | periplasm | - | FOB47_RS23175 [WP_053822574_1] or WP_053822665.1 | -
MDDCP1pp: Murein D,D-carboxypeptidase (murein5px4p) (periplasm) | H2O + Two disacharide linked murein units, pentapeptide crosslinked tetrapeptide (A2pm->D-ala) (middle of chain) → D-Alanine + Two disacharide linked murein units, tetrapeptide corsslinked tetrapeptide (A2pm->D-ala) (middle of chain) | periplasm | 3.4.16.4 | WP_053820988.1 or WP_053822342.1 | -
MCTP1Bpp: Murein crosslinking transpeptidase 1B:(A2pm->A2pm) (periplasm) | Two linked disacharide pentapeptide murein units (uncrosslinked, middle of chain) → D-Alanyl-D-alanine + Two disacharide linked murein units, pentapeptide corsslinked tripeptide (A2pm->A2pm) (middle of chain) | periplasm | - | WP_053822665.1 | -
MLDCP3App: Murein L,D-carboxypeptidase (murein5px3p) (periplasm) | H2O + Two disacharide linked murein units, pentapeptide corsslinked tripeptide (A2pm->A2pm) (middle of chain) → D-Alanyl-D-alanine + Two disacharide linked murein units, tripeptide crosslinked tripeptide (A2pm->A2pm) (middle of chain) | periplasm | 3.4.17.13 | - | -
MDDCP3pp: Murein D,D-carboxypeptidase (murein5p5p) (periplasm) | H2O + Two linked disacharide pentapeptide murein units (uncrosslinked, middle of chain) → D-Alanine + Two linked disacharide pentapeptide and tetrapeptide murein units (uncrosslinked, middle of chain) | periplasm | 3.4.16.4 | WP_053820988.1 or WP_053822342.1 | -
MDDCP4pp: Murein D,D-carboxypeptidase (murein5p4p) (periplasm) | H2O + Two linked disacharide pentapeptide and tetrapeptide murein units (uncrosslinked, middle of chain) → D-Alanine + Two linked disacharide tetrapeptide murein units (uncrosslinked, middle of chain) | periplasm | 3.4.16.4 | WP_053820988.1 or WP_053822342.1 | -
MPTG2: Murein polymerizing transglycosylase 2 (three linked units) | Undecaprenyl-diphospho-N-acetylmuramoyl-(N-acetylglucosamine)-L-ala-D-glu-meso-2,6-diaminopimeloyl-D-ala-D-ala [cytosol] + Two linked disacharide pentapeptide murein units (uncrosslinked, middle of chain) [periplasm] → H+ [cytosol] + Undecaprenyl diphosphate [cytosol] + Three linked disacharide pentapeptide murein units (uncrosslinked, middle of chain) [periplasm] | several | - | WP_053822665.1 or mtgA [WP_053823204_1] or (murJ [WP_053822458_1] and WP_053822665.1) | -
MCTP2App: Murein crosslinking transpeptidase 1A:(A2pm->D-ala) (periplasm) | Three linked disacharide pentapeptide murein units (uncrosslinked, middle of chain) → 2 D-Alanine + Three disacharide linked murein units (pentapeptide crosslinked tetrapeptide (A2pm->D-ala) tetrapeptide corsslinked tetrapeptide (A2pm->D-ala)) (middle of chain) | periplasm | - | FOB47_RS23175 [WP_053822574_1] or WP_053822665.1 | -
MDDCP2pp: Murein D,D-carboxypeptidase (murein5px4px4p) (periplasm) | H2O + Three disacharide linked murein units (pentapeptide crosslinked tetrapeptide (A2pm->D-ala) tetrapeptide corsslinked tetrapeptide (A2pm->D-ala)) (middle of chain) → D-Alanine + Three disacharide linked murein units (tetrapeptide crosslinked tetrapeptide (A2pm->D-ala) & tetrapeptide corsslinked tetrapeptide (A2pm->D-ala)) (middle of chain) | periplasm | 3.4.16.4 | WP_053820988.1 or WP_053822342.1 | -